Path2Models BMID000000140496: Nicotinate and nicotinamide metabolism
Organism: Ciona intestinalis
16 reactions and 14 genes.
The model assigns no subsystems; reactions are grouped by the KEGG pathway of their KEGG reaction, so a group may be only a fragment of its pathway. Arrows are two-way because the pipeline did not curate directions.

1. Nicotinate-nucleotide:pyrophosphate phosphoribosyltransferase (carboxylating) (MNXR55770_i), EC 2.4.2.19
   2 H(+) + 5-phosphoribosyl diphosphate + quinolinate(2-) ⇌ diphosphate(3-) + CO(2) + nicotinate beta-D-ribonucleotide  (intracellular)
   Genes: LOC100179478

2. Deamino-NAD+ nucleotidohydrolase (MNXR1659_i), EC 3.6.1.22, 3.6.1.9
   H2O + deamido-NAD(2-) ⇌ 2 H(+) + AMP + nicotinate beta-D-ribonucleotide  (intracellular)
   Genes: LOC100177271 or LOC100175017

3. Nicotinate D-ribonucleotide phosphohydrolase (MNXR3870_i), EC 3.1.3.5
   nicotinate beta-D-ribonucleotide + H2O ⇌ beta-D-ribosylnicotinate + phosphate  (intracellular)
   Genes: LOC100183021 or LOC100184046 or LOC100185509

4. ATP:beta-D-ribosylnicotinate 5-phosphotransferase (MNXR3821_i), EC 2.7.1.173
   H(+) + nicotinate beta-D-ribonucleotide + ADP ⇌ beta-D-ribosylnicotinate + ATP  (intracellular)
   Genes: LOC100182027

5. Nicotinate D-ribonucleoside:orthophosphate ribosyltransferase (MNXR3856_i), EC 2.4.2.1
   H(+) + nicotinate + alpha-D-ribose 1-phosphate(2-) ⇌ beta-D-ribosylnicotinate + phosphate  (intracellular)
   Genes: LOC100179264

6. ATP:nicotinamide-nucleotide adenylyltransferase (MNXR3836_i), EC 2.7.7.1, 2.7.7.18
   H(+) + nicotinate beta-D-ribonucleotide + ATP ⇌ diphosphate(3-) + deamido-NAD(2-)  (intracellular)
   Genes: LOC100178979 or LOC100181507

7. Deamido-NAD+:L-glutamine amido-ligase (AMP-forming) (MNXR33034_i), EC 6.3.1.5, 6.3.5.1
   H2O + ATP + deamido-NAD(2-) + L-glutamine zwitterion ⇌ H(+) + diphosphate(3-) + AMP + NAD(+) + L-glutamate  (intracellular)
   Genes: LOC100181628

8. NAD+ phosphohydrolase (MNXR3745_i), EC 3.6.1.22, 3.6.1.9, 6.5.1.2
   H2O + NAD(+) ⇌ 2 H(+) + AMP + beta-nicotinamide D-ribonucleotide  (intracellular)
   Genes: LOC100177271 or LOC100175017

9. ATP:nicotinamide-nucleotide adenylyltransferase (MNXR3827_i), EC 2.7.7.1, 2.7.7.18
   H(+) + ATP + beta-nicotinamide D-ribonucleotide ⇌ diphosphate(3-) + NAD(+)  (intracellular)
   Genes: LOC100178979 or LOC100181507

10. ATP:NAD+ 2'-phosphotransferase (MNXR3759_i), EC 2.7.1.23
   H(+) + NADP(+) + ADP ⇌ ATP + NAD(+)  (intracellular)
   Genes: LOC100181174 or LOC100177202

11. NADPH:NAD+ oxidoreductase (MNXR3771_i), EC 1.6.1.1, 1.6.1.2
   NADPH + NAD(+) ⇌ NADH(2-) + NADP(+)  (intracellular)
   Genes: LOC100177202 or LOC100181174

12. deamido-NAD+:ammonia ligase (AMP-forming) (MNXR3769_i), EC 6.3.1.5, 6.3.5.1
   H(+) + diphosphate(3-) + AMP + NAD(+) ⇌ NH4(+) + ATP + deamido-NAD(2-)  (intracellular)
   Genes: LOC100181628

13. Nicotinate D-ribonucleotide:diphosphate phosphoribosyltransferase (MNXR55749_i), EC 2.4.2.11
   H(+) + nicotinate + 5-phosphoribosyl diphosphate ⇌ diphosphate(3-) + nicotinate beta-D-ribonucleotide  (intracellular)
   Genes: LOC445731

14. Nicotinamide ribonucleotide phosphohydrolase (MNXR15016_i), EC 3.1.3.5
   H2O + beta-nicotinamide D-ribonucleotide ⇌ beta-nicotinamide D-riboside + phosphate  (intracellular)
   Genes: LOC100183021 or LOC100184046 or LOC100185509

15. ATP:N-ribosylnicotinamide 5'-phosphotransferase (MNXR4644_i), EC 2.7.1.22
   H(+) + beta-nicotinamide D-ribonucleotide + ADP ⇌ beta-nicotinamide D-riboside + ATP  (intracellular)
   Genes: LOC100182027

16. N-Ribosylnicotinamide:orthophosphate ribosyltransferase (MNXR4360_i), EC 2.4.2.1
   H(+) + nicotinamide + alpha-D-ribose 1-phosphate(2-) ⇌ beta-nicotinamide D-riboside + phosphate  (intracellular)
   Genes: LOC100179264

Genes: LOC100177271, LOC100175017, LOC100179478, LOC100183021, LOC100184046, LOC100185509, LOC100182027, LOC100179264, LOC100178979, LOC100181507, LOC100181628, LOC445731, LOC100181174, LOC100177202